Organism: Trichococcus palustris. Proteins placed by automatic annotation (unreviewed entries).

Sub-pathway: L-valine from pyruvate
Step 1 of 4: acetolactate synthase (EC 2.2.1.6). Genes: Tpal_712 (A0A143YD65), Tpal_711 (A0A143YD77)
  2 pyruvate + H(+) = (2S)-2-acetolactate + CO2 [RHEA:25249]
Step 2 of 4: ketol-acid reductoisomerase (NADP(+)) (EC 1.1.1.86); ketol-acid reductoisomerase [NAD(P)(+)] (EC 1.1.1.383). Genes: ilvC (Tpal_713, A0A143YAK0)
  (2R)-2,3-dihydroxy-3-methylbutanoate + NADP(+) = (2S)-2-acetolactate + NADPH + H(+) [RHEA:22068]
  (2R,3R)-2,3-dihydroxy-3-methylpentanoate + NADP(+) = (S)-2-ethyl-2-hydroxy-3-oxobutanoate + NADPH + H(+) [RHEA:13493]
Step 3 of 4: dihydroxy-acid dehydratase (EC 4.2.1.9). Genes: ilvD (Tpal_796, A0A143YBE0), ilvD (Tpal_1559, A0A143YKL0)
  (2R,3R)-2,3-dihydroxy-3-methylpentanoate = (S)-3-methyl-2-oxopentanoate + H2O [RHEA:27694]
  (2R)-2,3-dihydroxy-3-methylbutanoate = 3-methyl-2-oxobutanoate + H2O [RHEA:24809]
Step 4 of 4: branched-chain-amino-acid transaminase (EC 2.6.1.42). Genes: Tpal_1889 (A0A143YQA5)
  L-isoleucine + 2-oxoglutarate = (S)-3-methyl-2-oxopentanoate + L-glutamate [RHEA:24801]
  L-leucine + 2-oxoglutarate = 4-methyl-2-oxopentanoate + L-glutamate [RHEA:18321]
  L-valine + 2-oxoglutarate = 3-methyl-2-oxobutanoate + L-glutamate [RHEA:24813]

Pathway: L-valine biosynthesis (amino-acid biosynthesis) in Trichococcus palustris.
